Organism: Hyphomonas jannaschiana VP2. Proteins placed by automatic annotation (unreviewed entries).

Sub-pathway: dimethylallyl diphosphate from (2E)-4-hydroxy-3-methylbutenyl diphosphate
Step 1 of 1: 4-hydroxy-3-methylbut-2-enyl diphosphate reductase (EC 1.17.7.4). Genes: ispH (HJA_10720, A0A059FBQ9)
  isopentenyl diphosphate + 2 oxidized [2Fe-2S]-[ferredoxin] + H2O = (2E)-4-hydroxy-3-methylbut-2-enyl diphosphate + 2 reduced [2Fe-2S]-[ferredoxin] + 2 H(+) [RHEA:24488]
  dimethylallyl diphosphate + 2 oxidized [2Fe-2S]-[ferredoxin] + H2O = (2E)-4-hydroxy-3-methylbut-2-enyl diphosphate + 2 reduced [2Fe-2S]-[ferredoxin] + 2 H(+) [RHEA:24825]

Pathway: dimethylallyl diphosphate biosynthesis (isoprenoid biosynthesis) in Hyphomonas jannaschiana VP2.
